Bacillus subtilis Bs-916

Carbohydrate-active enzymes of this genome, by CAZy family (locus or protein name [GenBank protein]).
Taxonomy ID: 1423
Lineage: cellular organisms; Bacteria; Bacillati; Bacillota; Bacilli; Caryophanales; Bacillaceae; Bacillus; group; Bacillus subtilis
Glycoside Hydrolases (GH) in 40 proteins; GlycosylTransferases (GT) in 41 proteins; Polysaccharide Lyases (PL) in 3 proteins; Carbohydrate Esterases (CE) in 8 proteins; Auxiliary Activitys (AA) in 1 proteins; Carbohydrate-Binding Modules (CBM) in 20 proteins

GH1
  KO64_18740 [AIW31802.1]
  KO64_09845 [AIW30160.1]
  KO64_01810 [AIW28677.1]
  KO64_06060 [AIW29440.1]
  KO64_18500 [AIW31756.1]
GH3
  KO64_01080 [AIW28546.1]
GH4
  KO64_13780 [AIW30899.1]
  KO64_04135 [AIW29101.1]
  KO64_18430 [AIW31743.1]
GH5+CBM3
  KO64_09220 [AIW30039.1]
GH11
  KO64_17460 [AIW31559.1]
GH13
  KO64_03950 [AIW29064.1]
  KO64_01555 [AIW28627.1]
  KO64_14640 [AIW31032.1]
GH13+CBM26
  KO64_01645 [AIW28644.1]
GH16
  KO64_18645 [AIW31785.1]
GH18
  KO64_06905 [AIW29600.1]
GH23
  KO64_09605 [AIW30112.1]
  KO64_05785 [AIW29390.1]
GH26
  KO64_18515 [AIW31759.1]
GH30
  KO64_09840 [AIW30159.1]
  KO64_09240 [AIW30043.1]
GH32
  KO64_16495 [AIW31375.1]
  KO64_19370 [AIW31917.1]
  KO64_18205 [AIW31701.1]
GH43
  KO64_18770 [AIW31808.1]
  KO64_13115 [AIW30775.1]
GH43+CBM6
  KO64_09245 [AIW30044.1]
GH43+CBM91
  KO64_08830 [AIW29970.1]
GH46
  KO64_15370 [AIW31167.1]
GH51
  KO64_13070 [AIW30768.1]
  KO64_12965 [AIW30748.1]
GH53
  KO64_06030 [AIW29434.1]
GH68
  KO64_19365 [AIW31916.1]
GH73
  KO64_14255 [AIW30962.1]
  KO64_17050 [AIW31482.1]
GH126
  KO64_02275 [AIW28766.1]
GH171
  KO64_01075 [AIW28545.1]
GT1
  KO64_09750 [AIW30141.1]
  KO64_06130 [AIW32013.1]
  KO64_03045 [AIW28901.1]
GT2
  KO64_18145 [AIW31692.1]
  KO64_03770 [AIW29029.1]
  KO64_17030 [AIW31478.1]
  KO64_16950 [AIW31462.1]
  KO64_16380 [AIW31358.1]
  KO64_04300 [AIW29132.1]
  KO64_03735 [AIW29022.1]
  KO64_16405 [AIW31363.1]
  KO64_18175 [AIW32109.1]
  KO64_06460 [AIW29515.1]
  KO64_16390 [AIW31360.1]
  KO64_06590 [AIW29541.1]
  KO64_09965 [AIW30183.1]
  KO64_02290 [AIW28769.1]
  KO64_17075 [AIW32104.1]
GT4
  KO64_16400 [AIW31362.1]
  KO64_10460 [AIW30274.1]
  KO64_16410 [AIW31364.1]
  KO64_19285 [AIW31902.1]
  KO64_16945 [AIW31461.1]
  KO64_19300 [AIW31905.1]
  KO64_16970 [AIW31466.1]
GT8
  KO64_18380 [AIW31734.1]
GT26
  KO64_17040 [AIW31480.1]
GT28
  KO64_10185 [AIW30222.1]
  KO64_07665 [AIW29745.1]
GT51
  KO64_17905 [AIW31644.1]
  KO64_05180 [AIW29277.1]
  KO64_10390 [AIW30260.1]
  KO64_14770 [AIW32085.1]
GT119
  KO64_18240 [AIW31708.1]
  KO64_07660 [AIW29744.1]
  KO64_17410 [AIW31549.1]
  KO64_07470 [AIW29708.1]
GT122
  KO64_16395 [AIW31361.1]
GTnc
  KO64_18115 [AIW31686.1]
  KO64_03730 [AIW29021.1]
  KO64_03740 [AIW29023.1]
PL1
  KO64_18725 [AIW31799.1]
  KO64_03820 [AIW29038.1]
PL9
  KO64_16795 [AIW31432.1]
CE4
  KO64_00960 [AIW28535.1]
  KO64_04060 [AIW29086.1]
  KO64_12170 [AIW30600.1]
  KO64_08410 [AIW29889.1]
  KO64_04945 [AIW29232.1]
CE7
  KO64_01725 [AIW28660.1]
CE9
  KO64_16690 [AIW31411.1]
CE14
  KO64_10465 [AIW30275.1]
AA10
  KO64_08940 [AIW29986.1]
CBM50
  KO64_06420 [AIW29508.1]
  KO64_06900 [AIW29599.1]
  KO64_12620 [AIW30685.1]
  KO64_06220 [AIW29469.1]
  KO64_06355 [AIW29495.1]
  KO64_07040 [AIW29625.1]
  KO64_10735 [AIW30327.1]
  KO64_06895 [AIW29598.1]
  KO64_12760 [AIW30712.1]
  KO64_14340 [AIW30978.1]
CBM50+CBM50
  KO64_09635 [AIW30118.1]
  KO64_04840 [AIW29213.1]
CBM50+CBM50+CBM50+CBM50
  KO64_09745 [AIW30140.1]
CBM50+CBM50+CBM50+CBM50+CBM50
  KO64_04815 [AIW29208.1]
CBM50+CBM50+GH18
  KO64_06640 [AIW29551.1]
  KO64_00125 [AIW28396.1]